A KEGG organism pathway
Organism: Chryseobacterium chendengshani (Prokaryotes > Bacteria > Bacteroidota > Chryseobacterium)
Derived from the reference map by orthology, which does not show that the pathway is active here.
Only part of this genome's gene assignments is listed here.

## Reactions
- (2S,4S)-4-Hydroxy-2,3,4,5-tetrahydrodipicolinate => 2,3,4,5-Tetrahydrodipicolinate. 2,3,4,5-Tetrahydrodipicolinate + NAD+ + H2O <=> (2S,4S)-4-Hydroxy-2,3,4,5-tetrahydrodipicolinate + NADH + H+ (R04198, EC 1.17.1.8). Catalysed by 4-hydroxy-tetrahydrodipicolinate reductase: dapB (K0U91_02080).
- (2S,4S)-4-Hydroxy-2,3,4,5-tetrahydrodipicolinate => 2,3,4,5-Tetrahydrodipicolinate. 2,3,4,5-Tetrahydrodipicolinate + NADP+ + H2O <=> (2S,4S)-4-Hydroxy-2,3,4,5-tetrahydrodipicolinate + NADPH + H+ (R04199, EC 1.17.1.8). Catalysed by 4-hydroxy-tetrahydrodipicolinate reductase: dapB.
- LL-2,6-Diaminoheptanedioate <=> meso-2,6-Diaminoheptanedioate (R02735, EC 5.1.1.7). Catalysed by diaminopimelate epimerase: dapF (K0U91_15820).

Name of this pathway: Lysine biosynthesis - Chryseobacterium chendengshani
KEGG pathway cchn00300
Class: Metabolism > Amino acid metabolism
